Organism: Collichthys lucidus. Proteins placed by automatic annotation (unreviewed entries).

Member: dihydropyrimidine dehydrogenase (NADP(+)) (EC 1.3.1.2). Genes: D9C73_013385 (A0A4V6AQG5)
  5,6-dihydrouracil + NADP(+) = uracil + NADPH + H(+) [RHEA:18093]
  5,6-dihydrothymine + NADP(+) = thymine + NADPH + H(+) [RHEA:58284]

Pathway: beta-alanine biosynthesis (amino-acid biosynthesis) in Collichthys lucidus.
